A KEGG organism pathway
Organism: Phenylobacterium parvum (Prokaryotes > Bacteria > Alphaproteobacteria > Phenylobacterium)
Derived from the reference map by orthology, which does not show that the pathway is active here.
Only part of this genome's gene assignments is listed here.

Reactions
UDP-N-acetyl-alpha-D-glucosamine => UDP-3-O-(3-hydroxytetradecanoyl)-N-acetylglucosamine. (3R)-3-Hydroxytetradecanoyl-[acyl-carrier protein] + UDP-N-acetyl-alpha-D-glucosamine <=> Acyl-carrier protein + UDP-3-O-(3-hydroxytetradecanoyl)-N-acetylglucosamine (R04567, EC 2.3.1.129). Catalysed by UDP-N-acetylglucosamine acyltransferase: HYN04_06935.
UDP-3-O-(3-hydroxytetradecanoyl)-D-glucosamine => UDP-2,3-bis(3-hydroxytetradecanoyl)glucosamine. UDP-3-O-(3-hydroxytetradecanoyl)-D-glucosamine + (3R)-3-Hydroxytetradecanoyl-[acyl-carrier protein] <=> UDP-2,3-bis(3-hydroxytetradecanoyl)glucosamine + Acyl-carrier protein (R04550, EC 2.3.1.191). Catalysed by UDP-3-O-[3-hydroxymyristoyl] glucosamine N-acyltransferase: lpxD (HYN04_06945).
UDP-2,3-bis(3-hydroxytetradecanoyl)glucosamine + Lipid X => Lipid A disaccharide. UDP-2,3-bis(3-hydroxytetradecanoyl)glucosamine + Lipid X <=> UDP + Lipid A disaccharide (R04606, EC 2.4.1.182). Catalysed by lipid-A-disaccharide synthase: lpxB (HYN04_06925).
Lipid A disaccharide => 2,3,2'3'-Tetrakis(3-hydroxytetradecanoyl)-D-glucosaminyl-1,6-beta-D-glucosamine 1,4'-bisphosphate. ATP + Lipid A disaccharide <=> ADP + 2,3,2'3'-Tetrakis(3-hydroxytetradecanoyl)-D-glucosaminyl-1,6-beta-D-glucosamine 1,4'-bisphosphate (R04657, EC 2.7.1.130). Catalysed by tetraacyldisaccharide 4'-kinase: lpxK (HYN04_10520).

This pathway is Lipopolysaccharide biosynthesis - Phenylobacterium parvum.
KEGG pathway phb00540
Class: Metabolism > Glycan biosynthesis and metabolism
